Pathway: Teichoic acid biosynthesis - Capnocytophaga stomatis
KEGG pathway csto00552
Organism: Capnocytophaga stomatis (Prokaryotes > Bacteria > Bacteroidota > Capnocytophaga)
Genes are placed on KEGG's reference pathway by orthology. The organism may not use every step.
Class: Metabolism > Glycan biosynthesis and metabolism

[Reactions]
- di-trans,poly-cis-Undecaprenyl diphosphate => di-trans,poly-cis-Undecaprenyl phosphate. di-trans,poly-cis-Undecaprenyl diphosphate + H2O <=> di-trans,poly-cis-Undecaprenyl phosphate + Orthophosphate (R05627, EC 3.6.1.27). Catalysed by undecaprenyl-diphosphatase: CGC58_01460; undecaprenyl-diphosphatase: CGC58_00415.
- UDP-N-acetyl-D-glucosamine + di-trans,poly-cis-Undecaprenyl phosphate => N-Acetyl-alpha-D-glucosaminyl-diphospho-ditrans,octacis-undecaprenol. UDP-N-acetyl-D-glucosamine + di-trans,poly-cis-Undecaprenyl phosphate <=> N-Acetyl-alpha-D-glucosaminyl-diphospho-ditrans,octacis-undecaprenol + UMP (R12859, EC 2.7.8.33). Catalysed by UDP-GlcNAc:undecaprenyl-phosphate/decaprenyl-phosphate GlcNAc-1-phosphate transferase: CGC58_06090.
